Cholesterol metabolism in Lactobacillus murinus ERR2221126
Subsystem of AGORA2 Lactobacillus murinus ERR2221126, a genome-scale metabolic model of Lactobacillus murinus ERR2221126, version 2.01. It holds 4 reactions and 3 genes.
Reactions are grouped by the subsystem they have in other AGORA2 strains.

1. Dimethylallyltranstransferase, EC 2.5.1.1
   Dimethylallyl diphosphate + Isopentenyl diphosphate -> Geranyl diphosphate + Diphosphate  (cytoplasm)
   Genes: ERR2221126.contigs.RAST.CDS.2132 and unknown genes

2. Geranyltranstransferase, EC 2.5.1.10
   Geranyl diphosphate + Isopentenyl diphosphate -> Farnesyl diphosphate + Diphosphate  (cytoplasm)
   Genes: unknown genes and ERR2221126.contigs.RAST.CDS.2132

3. Farnesyltranstransferase, EC 2.5.1.29
   Farnesyl diphosphate + Isopentenyl diphosphate -> 2-trans,6-trans,10-trans-geranylgeranyl diphosphate(3-) + Diphosphate  (cytoplasm)
   Genes: ERR2221126.contigs.RAST.CDS.442

4. Farnesyltranstransferase (Trans, Trans, Cis-Geranylgeranyl Diphosphate-Generating), EC 2.5.1.-
   Farnesyl diphosphate + Isopentenyl diphosphate -> Diphosphate + trans,trans,cis-Geranylgeranyl diphosphate  (cytoplasm)
   Genes: ERR2221126.contigs.RAST.CDS.906

Genes: ERR2221126.contigs.RAST.CDS.2132, ERR2221126.contigs.RAST.CDS.442, ERR2221126.contigs.RAST.CDS.906